A KEGG organism pathway
Organism: Candidatus Nanohalovita haloferacivicina (Prokaryotes > Archaea > Nanohalarchaeota > Nanohalovita)
Derived from the reference map by orthology, which does not show that the pathway is active here.
Only part of this genome's gene assignments is listed here.

Interactions and regulation (reference wiring, genes placed by orthology):
- Key: -> activation, -| inhibition, => induced expression, =| repressed expression, --- binding, -+- dissociation, ..> indirect effect, -/- lost interaction, ... state change.
- pduO -> Cob(II)alamin (binding/association)

Genes:
- pduO (HBNXNv_1010): cob(I)alamin adenosyltransferase [K00798; EC 2.5.1.17]

The pathway described above: Cobalamin transport and metabolism - Candidatus Nanohalovita haloferacivicina
KEGG pathway nhf04980
Class: Organismal Systems > Digestive system
